Pathway: Two-component system - Candidatus Chlorohelix allophototropha
KEGG pathway call02020
Organism: Candidatus Chlorohelix allophototropha (Prokaryotes > Bacteria > Chloroflexota > Chlorohelix)
The steps and any description are KEGG's general ones. This genome's genes are matched to them by orthology.
Class: Environmental Information Processing > Signal transduction

Interactions and regulation (reference wiring, genes placed by orthology)
  Orthophosphate is linked to OZ401_000897 [phoR]/OZ401_002364 [phoR] (relation type not given).
  OZ401_000897 [phoR]/OZ401_002364 [phoR] activates OZ401_003316 [phoB] and OZ401_000106 [phoB1]/OZ401_000605 [phoB1]/OZ401_003062 [phoB1] by phosphorylation.
  Potassium cation activates OZ401_000749 [kdpD]/OZ401_000756 [kdpD].
  OZ401_000749 [kdpD]/OZ401_000756 [kdpD] activates OZ401_000750 [kdpE] group (OZ401_000750 [kdpE], OZ401_002239 [kdpE], OZ401_003399 [kdpE], OZ401_003547 [kdpE], OZ401_003825 [kdpE], OZ401_003946 [kdpE], OZ401_004340 [kdpE], OZ401_004341 [kdpE]) by phosphorylation.
  OZ401_000750 [kdpE] group induces expression of kdpA and kdpB.

Genes
  OZ401_000897: cell wall metabolism sensor histidine kinase WalK [K07636; EC 2.7.13.3]
  OZ401_002364: HAMP domain-containing histidine kinase [K07636; EC 2.7.13.3]
  OZ401_003316: response regulator [K07657]
  OZ401_000106: response regulator transcription factor [K07658]
  OZ401_000605: response regulator transcription factor [K07658]
  OZ401_003062: response regulator transcription factor [K07658]
  pstS (OZ401_003801): phosphate ABC transporter substrate-binding protein PstS [K02040]
  OZ401_003069: trypsin-like peptidase domain-containing protein [K04771; EC 3.4.21.107]
  OZ401_004524: response regulator transcription factor [K07664]
  OZ401_002021: hypothetical protein [K07665]
  OZ401_000749: ATP-binding protein [K07646; EC 2.7.13.3]
  OZ401_000756: universal stress protein [K07646; EC 2.7.13.3]
  OZ401_000750: response regulator transcription factor [K07667]
  OZ401_002239: response regulator transcription factor [K07667]
  OZ401_003399: response regulator transcription factor [K07667]
  OZ401_003547: response regulator transcription factor [K07667]
  OZ401_003825: response regulator transcription factor [K07667]
  OZ401_003946: response regulator transcription factor [K07667]
  OZ401_004340: response regulator transcription factor [K07667]
  OZ401_004341: response regulator transcription factor [K07667]
  kdpA (OZ401_000753): potassium-transporting ATPase subunit KdpA [K01546]
  kdpB (OZ401_000754): potassium-transporting ATPase subunit KdpB [K01547; EC 7.2.2.6]
  OZ401_000755: potassium-transporting ATPase subunit
